Arginine and proline metabolism in Mycoplasma primatum ATCC 25948
Subsystem of EMBL GEMs Mycoplasma primatum ATCC 25948, a genome-scale metabolic model of Mycoplasma primatum ATCC 25948. It holds 3 reactions and 1 gene.
The model file names no subsystems; reactions are grouped by the subsystem or pathway that their identifiers have in BiGG, VMH, KEGG or MetaCyc, so a group may be only a fragment of its pathway.

1. Ornithine carbamoyltransferase (OCBT), EC 2.1.3.3
   Carbamoyl phosphate + Ornithine ⇌ L-Citrulline + H+ + Phosphate  (cytosol)
   Genes: WP_029513759.1

2. Ornithine cyclodeaminase (ORNCD), EC 4.3.1.12
   Ornithine → Ammonium + L-Proline  (cytosol)

3. Ornithine Decarboxylase (ORNDC), EC 4.1.1.17
   H+ + Ornithine → CO2 + Putrescine  (cytosol)